IgSF CAM signaling - Gossypium hirsutum (upland cotton)
KEGG pathway ghi04517
Organism: Gossypium hirsutum (upland cotton) (Eukaryotes > Plants > Eudicots > Mallow family)
Derived from the reference map by orthology, which does not show that the pathway is active here.

[Genes]
107922354: shaggy-related protein kinase kappa [K03083; EC 2.7.11.26]
107925440: shaggy-related protein kinase kappa [K03083; EC 2.7.11.26]
107928351: shaggy-related protein kinase kappa [K03083; EC 2.7.11.26]
107945192: shaggy-related protein kinase kappa [K03083; EC 2.7.11.26]
107893314: mitogen-activated protein kinase kinase 6 [K04368; EC 2.7.12.2]
107932005: mitogen-activated protein kinase kinase 6 [K04368; EC 2.7.12.2]
107932209: mitogen-activated protein kinase kinase 6-like isoform X1 [K04368; EC 2.7.12.2]
107940146: mitogen-activated protein kinase kinase 6 isoform X1 [K04368; EC 2.7.12.2]
107906186: mitogen-activated protein kinase homolog NTF6-like [K04371; EC 2.7.11.24]
107959065: mitogen-activated protein kinase homolog NTF6-like [K04371; EC 2.7.11.24]
107895787: rac-like GTP-binding protein ARAC1 [K04392]
107897048: rac-like GTP-binding protein ARAC5 [K04392]
107900802: rac-like GTP-binding protein 5 [K04392]
107901252: rac-like GTP-binding protein ARAC7 [K04392]
107905526: rac-like GTP-binding protein RAC1 [K04392]
107907201: rac-like GTP-binding protein ARAC7 [K04392]
107909467: rac-like GTP-binding protein ARAC11 isoform X1 [K04392]
107910702: rac-like GTP-binding protein 5 isoform X1 [K04392]
107916005: rac-like GTP-binding protein ARAC4 [K04392]
107916764: rac-like GTP-binding protein ARAC3 [K04392]
107922248: rac-like GTP-binding protein ARAC3 [K04392]
107924928: rac-like GTP-binding protein RAC13 [K04392]
107929665: rac-like GTP-binding protein 5 [K04392]
107932489: rac-like GTP-binding protein 5 [K04392]
107938147: rac-like GTP-binding protein 5 [K04392]
107939284: rac-like GTP-binding protein 3 isoform X1 [K04392]
107939787: rac-like GTP-binding protein ARAC8 [K04392]
107940727: rac-like GTP-binding protein 5 [K04392]
107941191: rac-like GTP-binding protein RAC13 [K04392]
107943299: rac-like GTP-binding protein RAC9 [K04392]
107945061: rac-like GTP-binding protein ARAC3 [K04392]
107950820: rac-like GTP-binding protein RAC2 isoform X1 [K04392]
107951340: rac-like GTP-binding protein 5 isoform X1 [K04392]
107957605: rac-like GTP-binding protein ARAC11 [K04392]
107958212: rac-like GTP-binding protein RAC1 [K04392]
107958751: rac-like GTP-binding protein ARAC7 [K04392]
107960222: rac-like GTP-binding protein RAC9 [K04392]
107962967: rac-like GTP-binding protein RAC13 [K04392]
121218472: rac-like GTP-binding protein ARAC7 [K04392]
121222301: rac-like GTP-binding protein RAC13 isoform X1 [K04392]
107904503: actin-related protein 2/3 complex subunit 5A-like [K05754]
107923952: actin-related protein 2/3 complex subunit 5A [K05754]
107945557: actin-related protein 2/3 complex subunit 5A-like [K05754]
107903317: actin-related protein 2/3 complex subunit 3-like [K05756]
107919224: actin-related protein 2/3 complex subunit 3 [K05756]
107896882: actin-related protein 2/3 complex subunit 1A-like isoform X1 [K05757]
107914491: actin-related protein 2/3 complex subunit 1A isoform X1 [K05757]
107945268: actin-related protein 2/3 complex subunit 2A isoform X1 [K05758]
107912860: afadin- and alpha-actinin-binding protein isoform X8 [K06085]
107904178: 3-phosphoinositide-dependent protein kinase 2 [K06276; EC 2.7.11.1]
107904334: 3-phosphoinositide-dependent protein kinase 2 [K06276; EC 2.7.11.1]
107922041: 3-phosphoinositide-dependent protein kinase 2 [K06276; EC 2.7.11.1]
107960316: 3-phosphoinositide-dependent protein kinase 2 [K06276; EC 2.7.11.1]
121229678: 3-phosphoinositide-dependent protein kinase 2-like isoform X1 [K06276; EC 2.7.11.1]
107886968: tubulin alpha-4 chain-like [K07374]
107890555: tubulin alpha chain-like [K07374]
107891543: tubulin alpha-5 chain-like [K07374]
107893767: tubulin alpha-5 chain [K07374]
107898755: tubulin alpha-2 chain [K07374]
107902033: tubulin alpha-3 chain-like [K07374]
107905189: tubulin alpha-4 chain [K07374]
107910333: tubulin alpha-1 chain-like [K07374]
107911870: tubulin alpha-3 chain [K07374]
107920243: tubulin alpha-5 chain [K07374]
107923971: tubulin alpha-3 chain-like [K07374]
107935236: tubulin alpha-5 chain [K07374]
107939551: tubulin alpha-3 chain [K07374]
107943031: tubulin alpha-5 chain [K07374]
107944250: tubulin alpha-5 chain [K07374]
107945159: tubulin alpha-2 chain-like [K07374]
107945227: tubulin alpha chain-like [K07374]
107951130: tubulin alpha-1 chain [K07374]
107955533: tubulin alpha chain-like [K07374]
107957866: LOW QUALITY PROTEIN: tubulin alpha-4 chain [K07374]
107958627: tubulin alpha chain-like [K07374]
107962939: tubulin alpha-5 chain [K07374]
121222068: tubulin alpha-4 chain-like [K07374]
121223482: tubulin alpha-5 chain-like [K07374]
107886035: tubulin beta-8 chain-like [K07375]
107888744: tubulin beta-8 chain [K07375]
107889752: tubulin beta-2 chain-like [K07375]
107890854: tubulin beta-6 chain-like [K07375]
107890988: tubulin beta-2 chain-like [K07375]
107899987: tubulin beta-5 chain [K07375]
107905507: tubulin beta-6 chain [K07375]
107906323: tubulin beta-5 chain-like [K07375]
107906593: tubulin beta-2 chain-like [K07375]
107910643: tubulin beta-5 chain-like isoform X1 [K07375]
107917952: tubulin beta chain-like [K07375]
107925867: tubulin beta-3 chain [K07375]
107926975: tubulin beta-9 chain [K07375]
107929272: tubulin beta-9 chain-like [K07375]
107929276: tubulin beta-9 chain-like [K07375]
107929279: tubulin beta-7 chain-like [K07375]
107935526: tubulin beta-8 chain-like [K07375]
107936697: tubulin beta-9 chain [K07375]
107936701: tubulin beta-7 chain-like [K07375]
107938139: tubulin beta chain-like [K07375]
107940732: tubulin beta-6 chain-like [K07375]
107941165: tubulin beta-5 chain [K07375]
107942409: tubulin beta chain-like [K07375]
107943613: tubulin beta-8 chain [K07375]
107950222: tubulin beta-8 chain-like [K07375]
107954341: tubulin beta-5 chain-like [K07375]
107957602: tubulin beta-6 chain-like [K07375]
107958226: tubulin beta-6 chain [K07375]
107959161: tubulin beta-2 chain [K07375]
107962977: tubulin beta-7 chain-like [K07375]
107963772: tubulin beta-9 chain-like [K07375]
107963773: tubulin beta-9 chain-like [K07375]
107963775: tubulin beta-7 chain [K07375]
121203418: tubulin beta-5 chain [K07375]
121213888: tubulin beta chain-like [K07375]
121221171: tubulin beta-8 chain-like [K07375]
107889120: dynein light chain 2, cytoplasmic isoform X1 [K10418]
107892923: dynein light chain 2, cytoplasmic-like [K10418]
107901246: dynein light chain LC6, flagellar outer arm-like [K10418]
107949596: dynein light chain LC6, flagellar outer arm-like [K10418]
121218469: dynein light chain LC6, flagellar outer arm-like [K10418]
107934920: actin-related protein 2 [K17260]
107935851: actin-related protein 2 [K17260]
107886481: actin-related protein 3-like [K18584]
107909738: actin-related protein 3 [K18584]
107916981: actin-related protein 3 isoform X1 [K18584]
107921268: actin-related protein 3 isoform X1 [K18584]
107928697: actin-related protein 3 [K18584]
107946253: actin-related protein 3 [K18584]
